Amino sugar and nucleotide sugar metabolism - Mameliella alba
KEGG pathway malu00520
Organism: Mameliella alba (Prokaryotes > Bacteria > Alphaproteobacteria > Mameliella)
Derived from the reference map by orthology, which does not show that the pathway is active here.
Class: Metabolism > Glycan biosynthesis and metabolism

UDP-MurNAc biosynthesis, Fru-6P => UDP-MurNAc (module M00995, complete in this genome):
1. D-Fructose 6-phosphate => D-Glucosamine 6-phosphate. L-Glutamine + D-Fructose 6-phosphate <=> L-Glutamate + D-Glucosamine 6-phosphate (R00768, EC 2.6.1.16). Catalysed by glutamine---fructose-6-phosphate transaminase (isomerizing): glmS (KU6B_23290).
2. D-Glucosamine 6-phosphate <=> alpha-D-Glucosamine 1-phosphate. alpha-D-Glucosamine 1-phosphate <=> D-Glucosamine 6-phosphate (R02060, EC 5.4.2.10). Catalysed by phosphoglucosamine mutase: glmM (KU6B_18520).
3. alpha-D-Glucosamine 1-phosphate => N-Acetyl-alpha-D-glucosamine 1-phosphate. Acetyl-CoA + alpha-D-Glucosamine 1-phosphate <=> CoA + N-Acetyl-alpha-D-glucosamine 1-phosphate (R05332, EC 2.3.1.157). Catalysed by bifunctional UDP-N-acetylglucosamine pyrophosphorylase / glucosamine-1-phosphate N-acetyltransferase: glmU (KU6B_23300).
4. N-Acetyl-alpha-D-glucosamine 1-phosphate => UDP-N-acetyl-alpha-D-glucosamine. UTP + N-Acetyl-alpha-D-glucosamine 1-phosphate <=> Diphosphate + UDP-N-acetyl-alpha-D-glucosamine (R00416, EC 2.7.7.23). Catalysed by bifunctional UDP-N-acetylglucosamine pyrophosphorylase / glucosamine-1-phosphate N-acetyltransferase: glmU.
5. UDP-N-acetyl-alpha-D-glucosamine => UDP-N-acetyl-3-(1-carboxyvinyl)-D-glucosamine. Phosphoenolpyruvate + UDP-N-acetyl-alpha-D-glucosamine <=> UDP-N-acetyl-3-(1-carboxyvinyl)-D-glucosamine + Orthophosphate (R00660, EC 2.5.1.7). Catalysed by UDP-N-acetylglucosamine 1-carboxyvinyltransferase: murA (KU6B_38520).
6. UDP-N-acetyl-3-(1-carboxyvinyl)-D-glucosamine => UDP-N-acetylmuramate. UDP-N-acetylmuramate + NAD+ <=> UDP-N-acetyl-3-(1-carboxyvinyl)-D-glucosamine + NADH + H+ (R03191, EC 1.3.1.98). Catalysed by UDP-N-acetylmuramate dehydrogenase: murB (KU6B_36210). Alternatively: UDP-N-acetylmuramate + NADP+ <=> UDP-N-acetyl-3-(1-carboxyvinyl)-D-glucosamine + NADPH + H+ (R03192, EC 1.3.1.98). Catalysed by UDP-N-acetylmuramate dehydrogenase: murB.

UDP-Glc biosynthesis, Glc => UDP-Glc (module M00549, complete in this genome):
1. alpha-D-Glucose => alpha-D-Glucose 6-phosphate. ATP + alpha-D-Glucose <=> ADP + alpha-D-Glucose 6-phosphate (R01786, EC 2.7.1.2). Catalysed by glucokinase: glk (KU6B_30030).
2. alpha-D-Glucose 6-phosphate <=> D-Glucose 1-phosphate. D-Glucose 1-phosphate <=> alpha-D-Glucose 6-phosphate (R00959, EC 5.4.2.2). Catalysed by phosphoglucomutase: pgm (KU6B_51990).
3. D-Glucose 1-phosphate <=> UDP-glucose. UTP + D-Glucose 1-phosphate <=> Diphosphate + UDP-glucose (R00289, EC 2.7.7.9). Catalysed by UTP--glucose-1-phosphate uridylyltransferase: galU (KU6B_52230).

UDP-GlcA/GalA biosynthesis, UDP-Glc => UDP-GlcA => UDP-GalA (module M00999, complete in this genome):
1. UDP-glucose => UDP-glucuronate. UDP-glucose + H2O + 2 NAD+ <=> UDP-glucuronate + 2 NADH + 2 H+ (R00286, EC 1.1.1.22). Catalysed by UDPglucose 6-dehydrogenase: KU6B_53310.
2. UDP-glucuronate <=> UDP-D-galacturonate (R01385, EC 5.1.3.6). Catalysed by UDP-glucuronate 4-epimerase: KU6B_00190.

UDP-MurNAc biosynthesis, anhMurNAc => UDP-MurNAc (module M00996, partly present):
1. 1,6-Anhydro-N-acetyl-beta-muramate => N-Acetylmuramic acid 6-phosphate. ATP + 1,6-Anhydro-N-acetyl-beta-muramate + H2O <=> ADP + N-Acetylmuramic acid 6-phosphate (R12755, EC 2.7.1.170). Catalysed by anhydro-N-acetylmuramic acid kinase: KU6B_23240.
2. N-Acetylmuramic acid 6-phosphate => N-Acetylmuramate. Reaction R11785. No gene is listed for this step.
3. N-Acetylmuramate => N-Acetylmuramic acid alpha-1-phosphate. N-Acetylmuramate + ATP <=> N-Acetylmuramic acid alpha-1-phosphate + ADP (R11024, EC 2.7.1.221). Catalysed by N-acetylmuramate 1-kinase: KU6B_54150.
4. N-Acetylmuramic acid alpha-1-phosphate => UDP-N-acetylmuramate. N-Acetylmuramic acid alpha-1-phosphate + UTP <=> UDP-N-acetylmuramate + Diphosphate (R11025, EC 2.7.7.99). Catalysed by N-acetyl-alpha-D-muramate 1-phosphate uridylyltransferase: KU6B_54160.

Further reactions:
- UDP-glucuronate => UDP-D-xylose. UDP-glucuronate <=> UDP-D-xylose + CO2 (R01384, EC 4.1.1.35). Catalysed by UDP-glucuronate decarboxylase: KU6B_22170.
- D-Mannose 6-phosphate <=> D-Mannose 1-phosphate (R01818, EC 5.4.2.8). Catalysed by phosphomannomutase: noeK (KU6B_53350).
- UDP-glucose <=> UDP-alpha-D-galactose (R00291, EC 5.1.3.2). Catalysed by UDP-glucose 4-epimerase: KU6B_52240, KU6B_54910.
- N-Acetyl-D-glucosamine 6-phosphate => D-Glucosamine 6-phosphate. N-Acetyl-D-glucosamine 6-phosphate + H2O <=> D-Glucosamine 6-phosphate + Acetate (R02059, EC 3.5.1.25). Catalysed by N-acetylglucosamine-6-phosphate deacetylase: nagA (KU6B_18020).
- N-Acetyl-D-glucosamine => N-Acetyl-alpha-D-glucosamine 1-phosphate. N-Acetyl-D-glucosamine + ATP <=> N-Acetyl-alpha-D-glucosamine 1-phosphate + ADP (R08968, EC 2.7.1.162, 2.7.1.-). Catalysed by N-acetylmuramate 1-kinase: KU6B_54150.
- D-Glucosamine => D-Glucosamine 6-phosphate. ATP + D-Glucosamine <=> ADP + D-Glucosamine 6-phosphate (R01961, EC 2.7.1.8). Catalysed by glucosamine kinase: KU6B_48680.
- Chitobiose => N-Acetyl-D-glucosamine. Chitobiose + H2O <=> 2 N-Acetyl-D-glucosamine (R00022, EC 3.2.1.52). Catalysed by beta-N-acetylhexosaminidase: KU6B_28620.
- alpha-D-Glucose 6-phosphate <=> beta-D-Fructose 6-phosphate (R02740, EC 5.3.1.9). Catalysed by glucose-6-phosphate isomerase: pgi (KU6B_31500).
- alpha-D-Glucose 6-phosphate <=> D-Fructose 6-phosphate (R13199, EC 5.3.1.9). Catalysed by glucose-6-phosphate isomerase: pgi.
- D-Glucose 1-phosphate <=> ADP-glucose. ATP + D-Glucose 1-phosphate <=> Diphosphate + ADP-glucose (R00948, EC 2.7.7.27). Catalysed by glucose-1-phosphate adenylyltransferase: glgC (KU6B_51950).
- D-Glucose 1-phosphate => dTDP-glucose. dTTP + D-Glucose 1-phosphate <=> Diphosphate + dTDP-glucose (R02328, EC 2.7.7.24). Catalysed by glucose-1-phosphate thymidylyltransferase: rfbA (KU6B_41090).
- UDP-glucose => UDP-6-sulfoquinovose. UDP-glucose + Sulfite <=> UDP-6-sulfoquinovose + H2O (R05775, EC 3.13.1.1). Catalysed by UDP-sulfoquinovose synthase: sqdB (KU6B_23990).
- Arabinan => L-Arabinose. Arabinan + H2O <=> Arabinan + L-Arabinose (R01762, EC 3.2.1.55). Catalysed by alpha-L-arabinofuranosidase: arfA (KU6B_05530).
- D-Mannose => D-Mannose 6-phosphate. Protein N(pi)-phospho-L-histidine + D-Mannose <=> Protein histidine + D-Mannose 6-phosphate (R02630, EC 2.7.1.191). Catalysed by mannose PTS system EIIA component: KU6B_03030.
- D-Fructose => D-Fructose 6-phosphate. ATP + D-Fructose <=> ADP + D-Fructose 6-phosphate (R00760, EC 2.7.1.4). Catalysed by fructokinase: KU6B_50300.

Modules complete in this genome:
- UDP-Glc biosynthesis, Glc => UDP-Glc (M00549)
- UDP-GlcNAc biosynthesis, prokaryotes, Fru-6P => UDP-GlcNAc (M00909)
- UDP-MurNAc biosynthesis, Fru-6P => UDP-MurNAc (M00995)
- UDP-GlcA/GalA biosynthesis, UDP-Glc => UDP-GlcA => UDP-GalA (M00999)
